Gluconeogenesis in Paucilactobacillus suebicus DSM 5007 = KCTC 3549

Class: Carbohydrate biosynthesis. Proteins placed by automatic annotation (unreviewed entries).

Member: glucose-6-phosphate isomerase (EC 5.3.1.9). Genes: pgi (FD16_GL000112, A0A0R1W774)
  alpha-D-glucose 6-phosphate = beta-D-fructose 6-phosphate [RHEA:11816]
Member: triose-phosphate isomerase (EC 5.3.1.1). Genes: tpiA (FD16_GL000146, A0A0R1WD49)
  D-glyceraldehyde 3-phosphate = dihydroxyacetone phosphate [RHEA:18585]
